Organism: Methylocystis heyeri. Proteins placed by automatic annotation (unreviewed entries).

Sub-pathway: sulfite from sulfate
Step 1 of 3: sulfate adenylyltransferase (EC 2.7.7.4). Genes: cysD (H2LOC_006435, A0A6B8KCN0)
  sulfate + ATP + H(+) = adenosine 5'-phosphosulfate + diphosphate [RHEA:18133]
Step 1 of 3: sulfate adenylyltransferase (EC 2.7.7.4); adenylyl-sulfate kinase (EC 2.7.1.25). Genes: cysN (H2LOC_006430, A0A6B8KEC9)
  sulfate + ATP + H(+) = adenosine 5'-phosphosulfate + diphosphate [RHEA:18133]
  adenosine 5'-phosphosulfate + ATP = 3'-phosphoadenylyl sulfate + ADP + H(+) [RHEA:24152]

Pathway: hydrogen sulfide biosynthesis (sulfur metabolism) in Methylocystis heyeri.
